L-methionine biosynthesis via salvage pathway in Lysinibacillus sphaericus

Class: Amino-acid biosynthesis. Proteins placed by automatic annotation (unreviewed entries).

Sub-pathway: S-methyl-5-thio-alpha-D-ribose 1-phosphate from S-methyl-5'-thioadenosine (hydrolase route)
Step 1 of 2: adenosylhomocysteine nucleosidase (EC 3.2.2.9); methylthioadenosine nucleosidase (EC 3.2.2.16). Genes: mtnN (FC756_08705, A0A4U2Z994)
  S-methyl-5'-thioadenosine + H2O = 5-(methylsulfanyl)-D-ribose + adenine [RHEA:13617]
  5'-deoxyadenosine + H2O = 5-deoxy-D-ribose + adenine [RHEA:29859]
  S-adenosyl-L-homocysteine + H2O = S-(5-deoxy-D-ribos-5-yl)-L-homocysteine + adenine [RHEA:17805]

Sub-pathway: L-methionine from S-methyl-5-thio-alpha-D-ribose 1-phosphate
Step 4 of 6: 2-hydroxy-3-keto-5-methylthiopentenyl-1-phosphate phosphatase (EC 3.1.3.87). Genes: mtnX (FC756_05765, A0A4U2ZAG6)
  2-hydroxy-5-methylsulfanyl-3-oxopent-1-enyl phosphate + H2O = 1,2-dihydroxy-5-(methylsulfanyl)pent-1-en-3-one + phosphate [RHEA:14481]
